# Fatty acid biosynthesis - Vibrio gigantis
KEGG pathway vgi00061
Organism: Vibrio gigantis (Prokaryotes > Bacteria > other Gammaproteobacteria > Vibrio)
Projected from a reference pathway through KEGG orthologs, so not all of it need apply to this organism.
Only part of this genome's gene assignments is listed here.
Class: Metabolism > Lipid metabolism

Fatty acid biosynthesis, elongation (module M00083, complete in this genome)
1. Acetyl-[acyl-carrier protein] + Malonyl-[acyl-carrier protein] => Acetoacetyl-[acp]. Acetyl-[acyl-carrier protein] + Malonyl-[acyl-carrier protein] <=> Acetoacetyl-[acp] + CO2 + Acyl-carrier protein (R04355, EC 2.3.1.179, 2.3.1.41). Catalysed by 3-oxoacyl-[acyl-carrier-protein] synthase I: MID13_03800, fabB (MID13_11070); 3-oxoacyl-[acyl-carrier-protein] synthase II: MID13_03785, fabF (MID13_10470).
2. Acetoacetyl-[acp] <=> (3R)-3-Hydroxybutanoyl-[acyl-carrier protein]. (3R)-3-Hydroxybutanoyl-[acyl-carrier protein] + NADP+ <=> Acetoacetyl-[acp] + NADPH + H+ (R04533, EC 1.1.1.100). Catalysed by 3-oxoacyl-[acyl-carrier protein] reductase: MID13_03790, fabG (MID13_10480).
3. (3R)-3-Hydroxybutanoyl-[acyl-carrier protein] <=> But-2-enoyl-[acyl-carrier protein]. (3R)-3-Hydroxybutanoyl-[acyl-carrier protein] <=> But-2-enoyl-[acyl-carrier protein] + H2O (R04428, EC 4.2.1.59). Catalysed by 3-hydroxyacyl-[acyl-carrier protein] dehydratase / trans-2-decenoyl-[acyl-carrier protein] isomerase: fabA (MID13_08375); 3-hydroxyacyl-[acyl-carrier-protein] dehydratase: fabZ (MID13_11760).
4. But-2-enoyl-[acyl-carrier protein] <=> Butyryl-[acp]. Butyryl-[acp] + NAD+ <=> But-2-enoyl-[acyl-carrier protein] + NADH + H+ (R04429, EC 1.3.1.9). Catalysed by enoyl-[acyl-carrier protein] reductase / trans-2-enoyl-CoA reductase (NAD+): MID13_06040, MID13_19405.
5. Butyryl-[acp] + Malonyl-[acyl-carrier protein] => 3-Oxohexanoyl-[acp]. Butyryl-[acp] + Malonyl-[acyl-carrier protein] <=> 3-Oxohexanoyl-[acp] + CO2 + Acyl-carrier protein (R04952, EC 2.3.1.179, 2.3.1.41). Catalysed by 3-oxoacyl-[acyl-carrier-protein] synthase I: MID13_03800, fabB; 3-oxoacyl-[acyl-carrier-protein] synthase II: MID13_03785, fabF.
6. 3-Oxohexanoyl-[acp] <=> (3R)-3-Hydroxyhexanoyl-[acyl-carrier protein]. (3R)-3-Hydroxyhexanoyl-[acyl-carrier protein] + NADP+ <=> 3-Oxohexanoyl-[acp] + NADPH + H+ (R04953, EC 1.1.1.100). Catalysed by 3-oxoacyl-[acyl-carrier protein] reductase: MID13_03790, fabG.
7. (3R)-3-Hydroxyhexanoyl-[acyl-carrier protein] <=> trans-Hex-2-enoyl-[acp]. (3R)-3-Hydroxyhexanoyl-[acyl-carrier protein] <=> trans-Hex-2-enoyl-[acp] + H2O (R04954, EC 4.2.1.59). Catalysed by 3-hydroxyacyl-[acyl-carrier protein] dehydratase / trans-2-decenoyl-[acyl-carrier protein] isomerase: fabA; 3-hydroxyacyl-[acyl-carrier-protein] dehydratase: fabZ.
8. trans-Hex-2-enoyl-[acp] <=> Hexanoyl-[acp]. Hexanoyl-[acp] + NAD+ <=> trans-Hex-2-enoyl-[acp] + NADH + H+ (R04955, EC 1.3.1.9). Catalysed by enoyl-[acyl-carrier protein] reductase / trans-2-enoyl-CoA reductase (NAD+): MID13_06040, MID13_19405.
9. Hexanoyl-[acp] + Malonyl-[acyl-carrier protein] => 3-Oxooctanoyl-[acp]. Hexanoyl-[acp] + Malonyl-[acyl-carrier protein] <=> 3-Oxooctanoyl-[acp] + CO2 + Acyl-carrier protein (R04957, EC 2.3.1.179, 2.3.1.41). Catalysed by 3-oxoacyl-[acyl-carrier-protein] synthase I: MID13_03800, fabB; 3-oxoacyl-[acyl-carrier-protein] synthase II: MID13_03785, fabF.
10. 3-Oxooctanoyl-[acp] <=> (3R)-3-Hydroxyoctanoyl-[acyl-carrier protein]. (3R)-3-Hydroxyoctanoyl-[acyl-carrier protein] + NADP+ <=> 3-Oxooctanoyl-[acp] + NADPH + H+ (R04536, EC 1.1.1.100). Catalysed by 3-oxoacyl-[acyl-carrier protein] reductase: MID13_03790, fabG.
11. (3R)-3-Hydroxyoctanoyl-[acyl-carrier protein] <=> trans-Oct-2-enoyl-[acp]. (3R)-3-Hydroxyoctanoyl-[acyl-carrier protein] <=> trans-Oct-2-enoyl-[acp] + H2O (R04537, EC 4.2.1.59). Catalysed by 3-hydroxyacyl-[acyl-carrier protein] dehydratase / trans-2-decenoyl-[acyl-carrier protein] isomerase: fabA; 3-hydroxyacyl-[acyl-carrier-protein] dehydratase: fabZ.
12. trans-Oct-2-enoyl-[acp] <=> Octanoyl-[acp]. Octanoyl-[acp] + NAD+ <=> trans-Oct-2-enoyl-[acp] + NADH + H+ (R04958, EC 1.3.1.9). Catalysed by enoyl-[acyl-carrier protein] reductase / trans-2-enoyl-CoA reductase (NAD+): MID13_06040, MID13_19405.
13. Octanoyl-[acp] + Malonyl-[acyl-carrier protein] => 3-Oxodecanoyl-[acp]. Octanoyl-[acp] + Malonyl-[acyl-carrier protein] <=> 3-Oxodecanoyl-[acp] + CO2 + Acyl-carrier protein (R04960, EC 2.3.1.179, 2.3.1.41). Catalysed by 3-oxoacyl-[acyl-carrier-protein] synthase I: MID13_03800, fabB; 3-oxoacyl-[acyl-carrier-protein] synthase II: MID13_03785, fabF.
14. 3-Oxodecanoyl-[acp] <=> (3R)-3-Hydroxydecanoyl-[acyl-carrier protein]. (3R)-3-Hydroxydecanoyl-[acyl-carrier protein] + NADP+ <=> 3-Oxodecanoyl-[acp] + NADPH (R04534, EC 1.1.1.100). Catalysed by 3-oxoacyl-[acyl-carrier protein] reductase: MID13_03790, fabG.
15. (3R)-3-Hydroxydecanoyl-[acyl-carrier protein] <=> trans-Dec-2-enoyl-[acp]. (3R)-3-Hydroxydecanoyl-[acyl-carrier protein] <=> trans-Dec-2-enoyl-[acp] + H2O (R04535, EC 4.2.1.59). Catalysed by 3-hydroxyacyl-[acyl-carrier protein] dehydratase / trans-2-decenoyl-[acyl-carrier protein] isomerase: fabA; 3-hydroxyacyl-[acyl-carrier-protein] dehydratase: fabZ.
16. trans-Dec-2-enoyl-[acp] <=> Decanoyl-[acp]. Decanoyl-[acp] + NAD+ <=> trans-Dec-2-enoyl-[acp] + NADH + H+ (R04961, EC 1.3.1.9). Catalysed by enoyl-[acyl-carrier protein] reductase / trans-2-enoyl-CoA reductase (NAD+): MID13_06040, MID13_19405.
17. Decanoyl-[acp] + Malonyl-[acyl-carrier protein] => 3-Oxododecanoyl-[acp]. Decanoyl-[acp] + Malonyl-[acyl-carrier protein] <=> 3-Oxododecanoyl-[acp] + CO2 + Acyl-carrier protein (R04963, EC 2.3.1.179, 2.3.1.41). Catalysed by 3-oxoacyl-[acyl-carrier-protein] synthase I: MID13_03800, fabB; 3-oxoacyl-[acyl-carrier-protein] synthase II: MID13_03785, fabF.
18. 3-Oxododecanoyl-[acp] <=> (3R)-3-Hydroxydodecanoyl-[acyl-carrier protein]. (3R)-3-Hydroxydodecanoyl-[acyl-carrier protein] + NADP+ <=> 3-Oxododecanoyl-[acp] + NADPH + H+ (R04964, EC 1.1.1.100). Catalysed by 3-oxoacyl-[acyl-carrier protein] reductase: MID13_03790, fabG.
19. (3R)-3-Hydroxydodecanoyl-[acyl-carrier protein] <=> trans-Dodec-2-enoyl-[acp]. (3R)-3-Hydroxydodecanoyl-[acyl-carrier protein] <=> trans-Dodec-2-enoyl-[acp] + H2O (R04965, EC 4.2.1.59). Catalysed by 3-hydroxyacyl-[acyl-carrier protein] dehydratase / trans-2-decenoyl-[acyl-carrier protein] isomerase: fabA; 3-hydroxyacyl-[acyl-carrier-protein] dehydratase: fabZ.
20. trans-Dodec-2-enoyl-[acp] <=> Dodecanoyl-[acyl-carrier protein]. Dodecanoyl-[acyl-carrier protein] + NAD+ <=> trans-Dodec-2-enoyl-[acp] + NADH + H+ (R04724, EC 1.3.1.9). Catalysed by enoyl-[acyl-carrier protein] reductase / trans-2-enoyl-CoA reductase (NAD+): MID13_06040, MID13_19405.
21. Dodecanoyl-[acyl-carrier protein] + Malonyl-[acyl-carrier protein] => 3-Oxotetradecanoyl-[acp]. Dodecanoyl-[acyl-carrier protein] + Malonyl-[acyl-carrier protein] <=> 3-Oxotetradecanoyl-[acp] + CO2 + Acyl-carrier protein (R04726, EC 2.3.1.179, 2.3.1.41). Catalysed by 3-oxoacyl-[acyl-carrier-protein] synthase I: MID13_03800, fabB; 3-oxoacyl-[acyl-carrier-protein] synthase II: MID13_03785, fabF.
22. 3-Oxotetradecanoyl-[acp] <=> (3R)-3-Hydroxytetradecanoyl-[acyl-carrier protein]. (3R)-3-Hydroxytetradecanoyl-[acyl-carrier protein] + NADP+ <=> 3-Oxotetradecanoyl-[acp] + NADPH + H+ (R04566, EC 1.1.1.100). Catalysed by 3-oxoacyl-[acyl-carrier protein] reductase: MID13_03790, fabG.
23. (3R)-3-Hydroxytetradecanoyl-[acyl-carrier protein] <=> trans-Tetradec-2-enoyl-[acp]. (3R)-3-Hydroxytetradecanoyl-[acyl-carrier protein] <=> trans-Tetradec-2-enoyl-[acp] + H2O (R04568, EC 4.2.1.59). Catalysed by 3-hydroxyacyl-[acyl-carrier protein] dehydratase / trans-2-decenoyl-[acyl-carrier protein] isomerase: fabA; 3-hydroxyacyl-[acyl-carrier-protein] dehydratase: fabZ.
24. trans-Tetradec-2-enoyl-[acp] <=> Tetradecanoyl-[acp]. Tetradecanoyl-[acp] + NAD+ <=> trans-Tetradec-2-enoyl-[acp] + NADH + H+ (R04966, EC 1.3.1.9). Catalysed by enoyl-[acyl-carrier protein] reductase / trans-2-enoyl-CoA reductase (NAD+): MID13_06040, MID13_19405.
25. Tetradecanoyl-[acp] + Malonyl-[acyl-carrier protein] => 3-Oxohexadecanoyl-[acp]. Tetradecanoyl-[acp] + Malonyl-[acyl-carrier protein] <=> 3-Oxohexadecanoyl-[acp] + CO2 + Acyl-carrier protein (R04968, EC 2.3.1.179, 2.3.1.41). Catalysed by 3-oxoacyl-[acyl-carrier-protein] synthase I: MID13_03800, fabB; 3-oxoacyl-[acyl-carrier-protein] synthase II: MID13_03785, fabF.
26. 3-Oxohexadecanoyl-[acp] <=> (3R)-3-Hydroxypalmitoyl-[acyl-carrier protein]. (3R)-3-Hydroxypalmitoyl-[acyl-carrier protein] + NADP+ <=> 3-Oxohexadecanoyl-[acp] + NADPH + H+ (R04543, EC 1.1.1.100). Catalysed by 3-oxoacyl-[acyl-carrier protein] reductase: MID13_03790, fabG.
27. (3R)-3-Hydroxypalmitoyl-[acyl-carrier protein] <=> trans-Hexadec-2-enoyl-[acp]. (3R)-3-Hydroxypalmitoyl-[acyl-carrier protein] <=> trans-Hexadec-2-enoyl-[acp] + H2O (R04544, EC 4.2.1.59). Catalysed by 3-hydroxyacyl-[acyl-carrier protein] dehydratase / trans-2-decenoyl-[acyl-carrier protein] isomerase: fabA; 3-hydroxyacyl-[acyl-carrier-protein] dehydratase: fabZ.
28. trans-Hexadec-2-enoyl-[acp] <=> Hexadecanoyl-[acp]. Hexadecanoyl-[acp] + NAD+ <=> trans-Hexadec-2-enoyl-[acp] + NADH + H+ (R04969, EC 1.3.1.9). Catalysed by enoyl-[acyl-carrier protein] reductase / trans-2-enoyl-CoA reductase (NAD+): MID13_06040, MID13_19405.

Fatty acid biosynthesis, initiation (module M00082, complete in this genome)
1. Acetyl-CoA <=> Malonyl-CoA. ATP + Acetyl-CoA + HCO3- <=> ADP + Orthophosphate + Malonyl-CoA (R00742, EC 6.4.1.2). Catalysed by acetyl-CoA carboxylase, biotin carboxylase subunit: accC (MID13_14590); acetyl-CoA carboxylase carboxyl transferase subunit alpha: accA (MID13_11735); acetyl-CoA carboxylase carboxyl transferase subunit beta: accD (MID13_11045); acetyl-CoA carboxylase biotin carboxyl carrier protein: accB (MID13_14585).
2. Malonyl-CoA => Malonyl-[acyl-carrier protein]. Malonyl-CoA + Acyl-carrier protein <=> CoA + Malonyl-[acyl-carrier protein] (R01626, EC 2.3.1.39). Catalysed by [acyl-carrier-protein] S-malonyltransferase: fabD (MID13_10485).
3. From the substrate of step 1: Acetyl-CoA => Acetyl-[acyl-carrier protein]. Reaction R01624.
4. Acetyl-[acyl-carrier protein] + Malonyl-[acyl-carrier protein] => Acetoacetyl-[acp]. Reaction R04355 (MID13_03800, fabB, MID13_03785, fabF), as in step 1 of module M00083.
  Alternative to steps 3-4: Acetyl-CoA + Malonyl-[acyl-carrier protein] => Acetoacetyl-[acp]. Acetyl-CoA + Malonyl-[acyl-carrier protein] <=> Acetoacetyl-[acp] + CoA + CO2 (R10707, EC 2.3.1.180). Catalysed by 3-oxoacyl-[acyl-carrier-protein] synthase III: MID13_10490, MID13_19675.

Further reactions
  Hexadecanoic acid => Palmitoyl-CoA. ATP + Hexadecanoic acid + CoA <=> AMP + Palmitoyl-CoA + Diphosphate (R01280, EC 6.2.1.3). Catalysed by long-chain-fatty-acid---CoA ligase: MID13_02020, fadD (MID13_11160), MID13_12360, MID13_19690.
  Acyl-[acyl-carrier protein] + Malonyl-[acyl-carrier protein] => 3-Oxoacyl-[acyl-carrier protein]. Acyl-[acyl-carrier protein] + Malonyl-[acyl-carrier protein] <=> 3-Oxoacyl-[acyl-carrier protein] + CO2 + Acyl-carrier protein (R02768, EC 2.3.1.179, 2.3.1.41). Catalysed by 3-oxoacyl-[acyl-carrier-protein] synthase I: MID13_03800, fabB; 3-oxoacyl-[acyl-carrier-protein] synthase II: MID13_03785, fabF.
  3-Oxoacyl-[acyl-carrier protein] <=> (3R)-3-Hydroxyacyl-[acyl-carrier protein]. (3R)-3-Hydroxyacyl-[acyl-carrier protein] + NADP+ <=> 3-Oxoacyl-[acyl-carrier protein] + NADPH + H+ (R02767, EC 1.1.1.100). Catalysed by 3-oxoacyl-[acyl-carrier protein] reductase: MID13_03790, fabG.
  (3R)-3-Hydroxyacyl-[acyl-carrier protein] <=> trans-2,3-Dehydroacyl-[acyl-carrier protein]. (3R)-3-Hydroxyacyl-[acyl-carrier protein] <=> trans-2,3-Dehydroacyl-[acyl-carrier protein] + H2O (R10208, EC 4.2.1.59). Catalysed by 3-hydroxyacyl-[acyl-carrier protein] dehydratase / trans-2-decenoyl-[acyl-carrier protein] isomerase: fabA; 3-hydroxyacyl-[acyl-carrier-protein] dehydratase: fabZ.
  trans-2,3-Dehydroacyl-[acyl-carrier protein] <=> Acyl-[acyl-carrier protein]. Acyl-[acyl-carrier protein] + NAD+ <=> trans-2,3-Dehydroacyl-[acyl-carrier protein] + NADH + H+ (R01403, EC 1.3.1.9). Catalysed by enoyl-[acyl-carrier protein] reductase / trans-2-enoyl-CoA reductase (NAD+): MID13_06040, MID13_19405.
  Hexadecanoyl-[acp] + Malonyl-[acyl-carrier protein] => 3-Oxostearoyl-[acp]. Hexadecanoyl-[acp] + Malonyl-[acyl-carrier protein] <=> 3-Oxostearoyl-[acp] + Acyl-carrier protein + CO2 (R07762, EC 2.3.1.179, 2.3.1.41). Catalysed by 3-oxoacyl-[acyl-carrier-protein] synthase I: MID13_03800, fabB; 3-oxoacyl-[acyl-carrier-protein] synthase II: MID13_03785, fabF.
  3-Oxostearoyl-[acp] <=> (3R)-3-Hydroxyoctadecanoyl-[acyl-carrier protein]. 3-Oxostearoyl-[acp] + NADPH + H+ <=> (3R)-3-Hydroxyoctadecanoyl-[acyl-carrier protein] + NADP+ (R07763, EC 1.1.1.100). Catalysed by 3-oxoacyl-[acyl-carrier protein] reductase: MID13_03790, fabG.
  (3R)-3-Hydroxyoctadecanoyl-[acyl-carrier protein] <=> (2E)-Octadecenoyl-[acp]. (3R)-3-Hydroxyoctadecanoyl-[acyl-carrier protein] <=> (2E)-Octadecenoyl-[acp] + H2O (R07764, EC 2.3.1.-, 4.2.1.-). Catalysed by 3-hydroxyacyl-[acyl-carrier-protein] dehydratase: fabZ.
  trans-Dec-2-enoyl-[acp] <=> cis-Dec-3-enoyl-[acp] (R07639, EC 5.3.3.14). Catalysed by 3-hydroxyacyl-[acyl-carrier protein] dehydratase / trans-2-decenoyl-[acyl-carrier protein] isomerase: fabA.
  Long-chain fatty acid => Long-chain acyl-CoA. ATP + Long-chain fatty acid + CoA <=> AMP + Diphosphate + Long-chain acyl-CoA (R00390, EC 6.2.1.3). Catalysed by long-chain-fatty-acid---CoA ligase: MID13_02020, fadD, MID13_12360, MID13_19690.

Modules complete in this genome
  beta-Oxidation, acyl-CoA synthesis (M00086)
  Fatty acid biosynthesis, initiation (M00082)
  Fatty acid biosynthesis, elongation (M00083)
